Chlamydia psittaci 84/55
========================

Carbohydrate-active enzymes of this genome, by CAZy family (locus or protein name [GenBank protein]).
Taxonomy ID: 1218176
Lineage: cellular organisms; Bacteria; Pseudomonadati; PVC group; Chlamydiota; Chlamydiia; Chlamydiales; Chlamydiaceae; Chlamydia/Chlamydophila group; Chlamydia; Chlamydia psittaci
Glycoside Hydrolases (GH) in 5 proteins; GlycosylTransferases (GT) in 8 proteins; Carbohydrate Esterases (CE) in 1 proteins; Carbohydrate-Binding Modules (CBM) in 4 proteins

GH77
  B595_0530 (MalQ) [AFS19498.1]
GH171
  B595_1127 (fragment) [AFS20072.1]
GHnc
  B595_0770 [AFS19729.1]
GT5
  B595_0941 (GlgA) [AFS19893.1]
GT19
  B595_0907 (LpxB) [AFS19860.1]
GT28
  B595_0982 (fragment) [AFS19934.1]
GT30
  B595_0707 [AFS19667.1]
GT35
  B595_0552 (GlgP) [AFS19520.1]
GT44
  B595_0654 [AFS19618.1]
GT119
  B595_0983 (FtsW) [AFS19935.1]
  B595_1031 [AFS19978.1]
CE11
  B595_0105 (LpxC) [AFS19083.1]
CBM48+GH13
  B595_0471 (GlgX) [AFS19440.1]
CBM50
  B595_1121 [AFS20067.1]
CBM50+CBM50
  B595_0984 [AFS19936.1]
CBMnc+GH13
  B595_0304 (GlgB) [AFS19275.1]